Organism: Hymenobacter qilianensis. Proteins placed by automatic annotation (unreviewed entries).

Member: UDP-N-acetylmuramate dehydrogenase (EC 1.3.1.98). Genes: murB (H9L05_17010, A0A7H0GTP3)
  UDP-N-acetyl-alpha-D-muramate + NADP(+) = UDP-N-acetyl-3-O-(1-carboxyvinyl)-alpha-D-glucosamine + NADPH + H(+) [RHEA:12248]
Member: glutamate racemase (EC 5.1.1.3). Genes: murI (H9L05_13705, A0A7H0GS84)
  L-glutamate = D-glutamate [RHEA:12813]
Member: UDP-N-acetylglucosamine 1-carboxyvinyltransferase (EC 2.5.1.7). Genes: murA (H9L05_19410, A0A7H0GUS1)
  phosphoenolpyruvate + UDP-N-acetyl-alpha-D-glucosamine = UDP-N-acetyl-3-O-(1-carboxyvinyl)-alpha-D-glucosamine + phosphate [RHEA:18681]
Member: UDP-N-acetylmuramate--L-alanine ligase (EC 6.3.2.8). Genes: murC (H9L05_01200, A0A7H0GVX3)
  UDP-N-acetyl-alpha-D-muramate + L-alanine + ATP = UDP-N-acetyl-alpha-D-muramoyl-L-alanine + ADP + phosphate + H(+) [RHEA:23372]
Member: peptidoglycan glycosyltransferase (EC 2.4.99.28). Genes: mtgA (H9L05_17850, A0A7H0GU26)
  [GlcNAc-(1->4)-Mur2Ac(oyl-L-Ala-gamma-D-Glu-L-Lys-D-Ala-D-Ala)](n)-di-trans,octa-cis-undecaprenyl diphosphate + beta-D-GlcNAc-(1->4)-Mur2Ac(oyl-L-Ala-gamma-D-Glu-L-Lys-D-Ala-D-Ala)-di-trans,octa-cis-undecaprenyl diphosphate = [GlcNAc-(1->4)-Mur2Ac(oyl-L-Ala-gamma-D-Glu-L-Lys-D-Ala-D-Ala)](n+1)-di-trans,octa-cis-undecaprenyl diphosphate + di-trans,octa-cis-undecaprenyl diphosphate + H(+) [RHEA:23708]
Member: phospho-N-acetylmuramoyl-pentapeptide-transferase (EC 2.7.8.13). Genes: mraY (H9L05_01220, A0A7H0GVX5)
  UDP-N-acetyl-alpha-D-muramoyl-L-alanyl-gamma-D-glutamyl-meso-2,6-diaminopimeloyl-D-alanyl-D-alanine + di-trans,octa-cis-undecaprenyl phosphate = di-trans,octa-cis-undecaprenyl diphospho-N-acetyl-alpha-D-muramoyl-L-alanyl-D-glutamyl-meso-2,6-diaminopimeloyl-D-alanyl-D-alanine + UMP [RHEA:28386]
Other members. Genes: H9L05_15365 (A0A7H0GSY2), H9L05_15625 (A0A7H0GT23), H9L05_17960 (A0A7H0GU44), H9L05_10030 (A0A7H0GZW4)

Pathway: peptidoglycan biosynthesis (cell wall biogenesis) in Hymenobacter qilianensis.
